Organism: Calamus simplicifolius
Source: MapMan bin assignment (PLAZA 5.0)

HRD1 E3 ligase complex (17):
CALSI_Maker00013792, CALSI_Maker00006380, CALSI_Maker00015230, CALSI_Maker00034993, CALSI_Maker00010646, CALSI_Maker00031319, CALSI_Maker00020546, CALSI_Maker00025778, CALSI_Maker00049576, CALSI_Maker00033369, CALSI_Maker00033462, CALSI_Maker00040794, CALSI_Maker00024742, CALSI_Maker00032343, CALSI_Maker00027301, CALSI_Maker00003569, CALSI_Maker00049251

Substrate extraction (6):
CALSI_Maker00048266 CALSI_Maker00034666 CALSI_Maker00029936 CALSI_Maker00033657 CALSI_Maker00044179 CALSI_Maker00031320

Substrate processing (10):
CALSI_Maker00004779, CALSI_Maker00007073, CALSI_Maker00009003, CALSI_Maker00014809, CALSI_Maker00014810, CALSI_Maker00038257, CALSI_Maker00038346, CALSI_Maker00039524, CALSI_Maker00044978, CALSI_Maker00046613

Delivery to (15):
CALSI_Maker00005052, CALSI_Maker00046472, CALSI_Maker00038166, CALSI_Maker00005928, CALSI_Maker00045873, CALSI_Maker00036190, CALSI_Maker00012945, CALSI_Maker00010979, CALSI_Maker00042629, CALSI_Maker00038165, CALSI_Maker00037566, CALSI_Maker00013411, CALSI_Maker00001416, CALSI_Maker00022347, CALSI_Maker00027358

MapMan bin: Protein homeostasis > ubiquitin-proteasome system > membrane-associated protein degradation > ER-associated protein degradation (ERAD)
Identifier: 19.2.4.2
Parent bin: Protein homeostasis > ubiquitin-proteasome system > membrane-associated protein degradation
Child terms with annotated genes: Protein homeostasis > ubiquitin-proteasome system > membrane-associated protein degradation > ER-associated protein degradation (ERAD) > HRD1 E3 ubiquitin ligase complex (17); Protein homeostasis > ubiquitin-proteasome system > membrane-associated protein degradation > ER-associated protein degradation (ERAD) > substrate extraction (6); Protein homeostasis > ubiquitin-proteasome system > membrane-associated protein degradation > ER-associated protein degradation (ERAD) > substrate processing (10); Protein homeostasis > ubiquitin-proteasome system > membrane-associated protein degradation > ER-associated protein degradation (ERAD) > delivery to proteasome (15)
